# Flagellar assembly - Phocaeicola coprophilus
KEGG pathway pcop02040
Organism: Phocaeicola coprophilus (Prokaryotes > Bacteria > Bacteroidota > Phocaeicola)
Genes are placed on KEGG's reference pathway by orthology. The organism may not use every step.
Class: Cellular Processes > Cell motility

Genes
I6J50_08965: RNA polymerase sigma factor RpoD/SigA [K03086]
rpoN (I6J50_16450): RNA polymerase factor sigma-54 [K03092]
